Pathway: Lipopolysaccharide biosynthesis - Spiribacter curvatus
KEGG pathway spiu00540
Organism: Spiribacter curvatus (Prokaryotes > Bacteria > other Gammaproteobacteria > Spiribacter)
Genes are placed on KEGG's reference pathway by orthology. The organism may not use every step.
Class: Metabolism > Glycan biosynthesis and metabolism

[KDO2-lipid A biosynthesis, Raetz pathway, LpxL-LpxM type (module M00060, partly present)]
Step 1: UDP-N-acetyl-alpha-D-glucosamine => UDP-3-O-(3-hydroxytetradecanoyl)-N-acetylglucosamine. (3R)-3-Hydroxytetradecanoyl-[acyl-carrier protein] + UDP-N-acetyl-alpha-D-glucosamine <=> Acyl-carrier protein + UDP-3-O-(3-hydroxytetradecanoyl)-N-acetylglucosamine (R04567, EC 2.3.1.129). Catalysed by UDP-N-acetylglucosamine acyltransferase: SPICUR_04950.
Step 2: UDP-3-O-(3-hydroxytetradecanoyl)-N-acetylglucosamine => UDP-3-O-(3-hydroxytetradecanoyl)-D-glucosamine. UDP-3-O-(3-hydroxytetradecanoyl)-N-acetylglucosamine + H2O <=> UDP-3-O-(3-hydroxytetradecanoyl)-D-glucosamine + Acetate (R04587, EC 3.5.1.108). Catalysed by UDP-3-O-[3-hydroxymyristoyl] N-acetylglucosamine deacetylase: SPICUR_07600.
Step 3: UDP-3-O-(3-hydroxytetradecanoyl)-D-glucosamine => UDP-2,3-bis(3-hydroxytetradecanoyl)glucosamine. UDP-3-O-(3-hydroxytetradecanoyl)-D-glucosamine + (3R)-3-Hydroxytetradecanoyl-[acyl-carrier protein] <=> UDP-2,3-bis(3-hydroxytetradecanoyl)glucosamine + Acyl-carrier protein (R04550, EC 2.3.1.191). Catalysed by UDP-3-O-[3-hydroxymyristoyl] glucosamine N-acyltransferase: SPICUR_04960.
Step 4: UDP-2,3-bis(3-hydroxytetradecanoyl)glucosamine => Lipid X. UDP-2,3-bis(3-hydroxytetradecanoyl)glucosamine + H2O <=> UMP + Lipid X (R04549, EC 3.6.1.54). Catalysed by UDP-2,3-diacylglucosamine hydrolase: SPICUR_07160.
Step 5: UDP-2,3-bis(3-hydroxytetradecanoyl)glucosamine + Lipid X => Lipid A disaccharide. UDP-2,3-bis(3-hydroxytetradecanoyl)glucosamine + Lipid X <=> UDP + Lipid A disaccharide (R04606, EC 2.4.1.182). Catalysed by lipid-A-disaccharide synthase: SPICUR_04945.
Step 6: Lipid A disaccharide => 2,3,2'3'-Tetrakis(3-hydroxytetradecanoyl)-D-glucosaminyl-1,6-beta-D-glucosamine 1,4'-bisphosphate. ATP + Lipid A disaccharide <=> ADP + 2,3,2'3'-Tetrakis(3-hydroxytetradecanoyl)-D-glucosaminyl-1,6-beta-D-glucosamine 1,4'-bisphosphate (R04657, EC 2.7.1.130). Catalysed by tetraacyldisaccharide 4'-kinase: SPICUR_04655.
Step 7: 2,3,2'3'-Tetrakis(3-hydroxytetradecanoyl)-D-glucosaminyl-1,6-beta-D-glucosamine 1,4'-bisphosphate => 3-Deoxy-D-manno-octulosonyl-lipid IV(A). 2,3,2'3'-Tetrakis(3-hydroxytetradecanoyl)-D-glucosaminyl-1,6-beta-D-glucosamine 1,4'-bisphosphate + CMP-3-deoxy-D-manno-octulosonate <=> 3-Deoxy-D-manno-octulosonyl-lipid IV(A) + CMP (R04658, EC 2.4.99.12). Catalysed by 3-deoxy-D-manno-octulosonic-acid transferase: SPICUR_00635.
Step 8: 3-Deoxy-D-manno-octulosonyl-lipid IV(A) => KDO2-lipid IVA. 3-Deoxy-D-manno-octulosonyl-lipid IV(A) + CMP-3-deoxy-D-manno-octulosonate <=> KDO2-lipid IVA + CMP (R05074, EC 2.4.99.13). Catalysed by 3-deoxy-D-manno-octulosonic-acid transferase: SPICUR_00635.
Step 9: KDO2-lipid IVA => Lauroyl-KDO2-lipid IV(A). Dodecanoyl-[acyl-carrier protein] + KDO2-lipid IVA <=> Lauroyl-KDO2-lipid IV(A) + Acyl-carrier protein (R05146, EC 2.3.1.241). Catalysed by Kdo2-lipid IVA lauroyltransferase/acyltransferase: SPICUR_00575, SPICUR_00615.
Step 10: Lauroyl-KDO2-lipid IV(A) => KDO2-lipid A. Reaction R05075. No gene is listed for this step.

[Further reactions]
- 3-Deoxy-D-manno-octulosonyl-lipid IV(A) => 4-O-Phospho-alpha-Kdo-(2->6)-lipid IVA. 3-Deoxy-D-manno-octulosonyl-lipid IV(A) + ATP <=> 4-O-Phospho-alpha-Kdo-(2->6)-lipid IVA + ADP (R09767, EC 2.7.1.166). Catalysed by 3-deoxy-D-manno-octulosonic acid kinase: SPICUR_00625.
- D-Arabinose 5-phosphate => 3-Deoxy-D-manno-octulosonate 8-phosphate. 3-Deoxy-D-manno-octulosonate 8-phosphate + Orthophosphate <=> Phosphoenolpyruvate + D-Arabinose 5-phosphate + H2O (R03254, EC 2.5.1.55). Catalysed by 2-dehydro-3-deoxyphosphooctonate aldolase (KDO 8-P synthase): SPICUR_04915.
- 3-Deoxy-D-manno-octulosonate => CMP-3-deoxy-D-manno-octulosonate. CTP + 3-Deoxy-D-manno-octulosonate <=> Diphosphate + CMP-3-deoxy-D-manno-octulosonate (R03351, EC 2.7.7.38). Catalysed by 3-deoxy-manno-octulosonate cytidylyltransferase (CMP-KDO synthetase): SPICUR_04650.
- Sedoheptulose 7-phosphate <=> D-glycero-beta-D-manno-Heptose 7-phosphate (R05645, EC 5.3.1.28). Catalysed by D-sedoheptulose 7-phosphate isomerase: SPICUR_07700.
- D-glycero-beta-D-manno-Heptose 7-phosphate => D-glycero-beta-D-manno-Heptose 1,7-bisphosphate. ATP + D-glycero-beta-D-manno-Heptose 7-phosphate <=> ADP + D-glycero-beta-D-manno-Heptose 1,7-bisphosphate (R05646, EC 2.7.1.167). Catalysed by D-beta-D-heptose 7-phosphate kinase / D-beta-D-heptose 1-phosphate adenosyltransferase: SPICUR_00620.
- D-glycero-beta-D-manno-Heptose 1,7-bisphosphate => D-glycero-beta-D-manno-Heptose 1-phosphate. D-glycero-beta-D-manno-Heptose 1,7-bisphosphate + H2O <=> D-glycero-beta-D-manno-Heptose 1-phosphate + Orthophosphate (R05647, EC 3.1.3.82). Catalysed by D-glycero-D-manno-heptose 1,7-bisphosphate phosphatase: SPICUR_00030.
- D-glycero-beta-D-manno-Heptose 1-phosphate => ADP-D-glycero-beta-D-manno-heptose. ATP + D-glycero-beta-D-manno-Heptose 1-phosphate <=> Diphosphate + ADP-D-glycero-beta-D-manno-heptose (R05644, EC 2.7.7.70). Catalysed by D-beta-D-heptose 7-phosphate kinase / D-beta-D-heptose 1-phosphate adenosyltransferase: SPICUR_00620.
- ADP-D-glycero-beta-D-manno-heptose <=> ADP-L-glycero-beta-D-manno-heptose (R05176, EC 5.1.3.20). Catalysed by ADP-L-glycero-D-manno-heptose 6-epimerase: SPICUR_00585.
- Sedoheptulose 7-phosphate <=> D-glycero-alpha-D-manno-Heptose 7-phosphate (R09769, EC 5.3.1.28). Catalysed by D-sedoheptulose 7-phosphate isomerase: SPICUR_07700.
- D-glycero-alpha-D-manno-Heptose 1,7-bisphosphate => D-glycero-alpha-D-manno-Heptose 1-phosphate. D-glycero-alpha-D-manno-Heptose 1,7-bisphosphate + H2O <=> D-glycero-alpha-D-manno-Heptose 1-phosphate + Orthophosphate (R09771, EC 3.1.3.83). Catalysed by D-glycero-D-manno-heptose 1,7-bisphosphate phosphatase: SPICUR_00030.
- Octadecanoyl-[acyl-carrier protein] + H. pylori KDO2-lipid IVA <=> Stearoyl-KDO2-lipid IVA + Acyl-carrier protein (R12193, EC 2.3.1.-). Catalysed by Kdo2-lipid IVA lauroyltransferase/acyltransferase: SPICUR_00575, SPICUR_00615.
- D-Arabinose 5-phosphate <=> D-Ribulose 5-phosphate (R01530, EC 5.3.1.13). Catalysed by arabinose-5-phosphate isomerase: SPICUR_07780.
- 3-Deoxy-D-manno-octulosonyl-lipid IV(A) + CMP-3-deoxy-D-manno-octulosonate <=> Di[3-deoxy-D-manno-octulosonyl]-lipid IV(A) + CMP (R06285, EC 2.4.99.13). Catalysed by 3-deoxy-D-manno-octulosonic-acid transferase: SPICUR_00635.

[Other genes on the map]
- SPICUR_00610: hypothetical protein [K02843; EC 2.4.99.24]
- SPICUR_09115: hypothetical protein [K02847; EC 2.4.99.26]
- SPICUR_09140: hypothetical protein [K02847; EC 2.4.99.26]
